Organism: Oryza punctata. Proteins placed by automatic annotation (unreviewed entries).

Member: trehalose-phosphatase (EC 3.1.3.12). Genes: OPUNC02G24410 (A0A0E0K379), OPUNC02G30260 (A0A0E0K5C4), OPUNC03G18630 (A0A0E0KEG2), OPUNC04G18760 (A0A0E0KTN7), OPUNC06G07460 (A0A0E0L9G8), OPUNC07G13400 (A0A0E0LKQ6), OPUNC07G21380 (A0A0E0LNN0), OPUNC08G13430 (A0A0E0LV13), OPUNC09G06700 (A0A0E0M0I3), OPUNC10G16380 (A0A0E0MAJ0)
  alpha,alpha-trehalose 6-phosphate + H2O = alpha,alpha-trehalose + phosphate [RHEA:23420]

Pathway: trehalose biosynthesis (glycan biosynthesis) in Oryza punctata.
